A KEGG organism pathway
Organism: Pseudoxanthomonas daejeonensis (Prokaryotes > Bacteria > other Gammaproteobacteria > Pseudoxanthomonas)
Genes are placed on KEGG's reference pathway by orthology. The organism may not use every step.
Only part of this genome's gene assignments is listed here.

Genes:
* MNQ95_06790: NADP-dependent isocitrate dehydrogenase [K00031; EC 1.1.1.42]
* MNQ95_13775: hydroxymethylglutaryl-CoA lyase [K01640; EC 4.1.3.4]
* MNQ95_13465: long-chain fatty acid--CoA ligase [K01897; EC 6.2.1.3]
* nudC (MNQ95_04155): NAD(+) diphosphatase [K03426; EC 3.6.1.22]
* MNQ95_01815: catalase [K03781; EC 1.11.1.6]
* MNQ95_11115: superoxide dismutase [K04564; EC 1.15.1.1]
* MNQ95_14865: superoxide dismutase [K04564; EC 1.15.1.1]
* MNQ95_06055: superoxide dismutase family protein [K04565; EC 1.15.1.1]

The pathway described above: Peroxisome - Pseudoxanthomonas daejeonensis
KEGG pathway pdd04146
Class: Cellular Processes > Transport and catabolism

Peroxisomes are essential organelles that play a key role in redox signalling and lipid homeostasis. They contribute to many crucial metabolic processes such as fatty acid oxidation, biosynthesis of ether lipids and free radical detoxification. The biogenesis of peroxisomes starts with the early peroxins PEX3, PEX16 and PEX19 and proceeds via several steps. The import of membrane proteins into peroxisomes needs PEX19 for recognition, targeting and insertion via docking at PEX3. Matrix proteins in the cytosol are recognized by peroxisomal targeting signals (PTS) and transported to the docking complex at the peroxisomal membrane. Peroxisomes' deficiencies lead to severe and often fatal inherited peroxisomal disorders (PD). PDs are usually classified in two groups. The first group is disorders of peroxisome biogenesis which include Zellweger syndrome, and the second group is single peroxisomal enzyme deficiencies.
